Organism: Secale cereale
Source: MapMan bin assignment (PLAZA 5.0)

Component (2):
GWHGASIY027202, GWHGASIY039132

Component (1):
GWHGASIY010938

MapMan bin: Protein translocation > peroxisome > importomer translocation system > receptor export system > Pex1-Pex6 subcomplex
Identifier: 23.4.1.5.1
Parent bin: Protein translocation > peroxisome > importomer translocation system > receptor export system
Child terms with annotated genes: Protein translocation > peroxisome > importomer translocation system > receptor export system > Pex1-Pex6 subcomplex > component Pex1 (2); Protein translocation > peroxisome > importomer translocation system > receptor export system > Pex1-Pex6 subcomplex > component Pex6 (1)
